Organism: Stenomitos frigidus ULC18. Proteins placed by automatic annotation (unreviewed entries).

Sub-pathway: UMP from uracil
Step 1 of 1: uracil phosphoribosyltransferase (EC 2.4.2.9). Genes: upp (C7B82_28985, A0A2T1DU18), C7B82_15955 (A0A2T1E567)
  UMP + diphosphate = 5-phospho-alpha-D-ribose 1-diphosphate + uracil [RHEA:13017]

Pathway: UMP biosynthesis via salvage pathway (pyrimidine metabolism) in Stenomitos frigidus ULC18.
